Organism: Mus musculus (translated from human by orthology)

Regulation collected from pathway and interaction resources:
Jun (Transcription factor Jun) acts on [this gene product] [NRF2ome; PMID 12490281]
Maff (Transcription factor MafF) acts on [this gene product] [NRF2ome; PMID 12490281]
Binding partners, no direction known: Chgb [HPRD, SPIKE; PMID 16169070]

Target: Mogs
Identifier: Q80UM7
Protein name: Mannosyl-oligosaccharide glucosidase